GMP biosynthesis in Laccaria bicolor S238N-H82

Class: Purine metabolism. Proteins placed by automatic annotation (unreviewed entries).

Sub-pathway: GMP from XMP (L-Gln route)
Step 1 of 1: GMP synthase (glutamine-hydrolyzing) (EC 6.3.5.2). Genes: LACBIDRAFT_190296 (B0D9E1)
  XMP + L-glutamine + ATP + H2O = GMP + L-glutamate + AMP + diphosphate + 2 H(+) [RHEA:11680]
